Pathway: Bacterial secretion system - Listeria ivanovii subsp. ivanovii PAM 55
KEGG pathway liv03070
Organism: Listeria ivanovii subsp. ivanovii PAM 55 (Prokaryotes > Bacteria > Bacilli > Listeria)
Genes are placed on KEGG's reference pathway by orthology. The organism may not use every step.
Class: Environmental Information Processing > Membrane transport

Gram-negative bacteria secrete a wide range of proteins whose functions include biogenesis of organelles, such as pilli and flagella, nutrient acquisition, virulence, and efflux of drugs and other toxins. Six distinct secretion systems have been shown to mediate protein export through the inner and outer membranes of Gram-negative bacteria. These pathways are highly conserved throughout the Gram-negative bacterial species. In Gram-positive bacteria, secreted proteins are commonly translocated across the single membrane by the Sec pathway or the two-arginine (Tat) pathway.

Genes
* LIV_1483: Putative protein-export membrane protein SecDF [K12257]
* secE (LIV_0222): Putative preprotein translocase subunit [K03073]
* LIV_2356: Putative preprotein translocase subunit SecG [K03075]
* secY (LIV_2523): Putative preprotein translocase subunit [K03076]
* LIV_1485: Putative unknown protein [K03210]
* LIV_1330: Putative SpoIIIJ protein [K03217]
* LIV_2779: Putative SpoIIIJ protein [K03217]
* LIV_0513: Putative preprotein translocase SecA subunit [K03070; EC 7.4.2.8]
* secA (LIV_2420): Putative translocase binding subunit (ATPase) [K03070; EC 7.4.2.8]
* LIV_1779: Putative SRP receptor alpha-subunit [K03110]
* ffh (LIV_1777): Putative signal recognition particle protein Ffh [K03106; EC 3.6.5.4]
